Cell cycle organisation > DNA replication > elongation > DNA polymerase epsilon complex > catalytic component POL2/POLE1
Lolium perenne, MapMan bin assignment (PLAZA 5.0)

Identifier: 13.2.3.3.1
Parent bin: Cell cycle organisation > DNA replication > elongation > DNA polymerase epsilon complex

Genes assigned to this bin (1):
- V3.Lp_chr6_0G4160
